Trehalose biosynthesis in Thermomonospora cellulosilytica

Class: Glycan biosynthesis. Proteins placed by automatic annotation (unreviewed entries).

Member: trehalose-phosphatase (EC 3.1.3.12). Genes: HNR21_002217 (A0A7W3MWS1)
  alpha,alpha-trehalose 6-phosphate + H2O = alpha,alpha-trehalose + phosphate [RHEA:23420]
Other members. Genes: HNR21_006874 (A0A7W3N5P4)
